L-leucine biosynthesis in Penicillium expansum

Class: Amino-acid biosynthesis. Proteins placed by automatic annotation (unreviewed entries).

Sub-pathway: L-leucine from 3-methyl-2-oxobutanoate
Step 2 of 4: 3-isopropylmalate dehydratase (EC 4.2.1.33). Genes: PEX2_001410 (A0A0A2JP44)
  (2R,3S)-3-isopropylmalate = (2S)-2-isopropylmalate [RHEA:32287]
Step 3 of 4: 3-isopropylmalate dehydrogenase (EC 1.1.1.85). Genes: PEX2_005080 (A0A0A2JM93), PEX2_054230 (A0A0A2KTN0)
  (2R,3S)-3-isopropylmalate + NAD(+) = 4-methyl-2-oxopentanoate + CO2 + NADH [RHEA:32271]
